Target: PRRG3
Organism: Homo sapiens
Evidence: text mining, prediction, high-throughput screens or automatic expansion of pathway diagrams; not curated as such by hand
Identifier: Q9BZD7
Protein name: Transmembrane gamma-carboxyglutamic acid protein 3

Text-mined or predicted regulation:
- Transcription factors without a cited paper, each regulates transcription of PRRG3: CTCF, ESR1 [PAZAR, DoRothEA confidence D]; E2F1, E2F2 [RegNetwork, TRED, DoRothEA confidence D]

Intercellular roles and location: ecm, plasma membrane transmembrane, transmembrane, transmembrane predicted